Organism: Trichophyton interdigitale MR816. Proteins placed by automatic annotation (unreviewed entries).

Sub-pathway: phosphatidylethanolamine from CDP-diacylglycerol
Step 1 of 2: CDP-diacylglycerol--serine O-phosphatidyltransferase (EC 2.7.8.8). Genes: H109_05994 (A0A059J352)
  a CDP-1,2-diacyl-sn-glycerol + L-serine = a 1,2-diacyl-sn-glycero-3-phospho-L-serine + CMP + H(+) [RHEA:16913]
Step 2 of 2: phosphatidylserine decarboxylase (EC 4.1.1.65). Genes: PSD2 (H109_05870, A0A059J2V4), PSD1 (H109_00275, A0A059JKC6)
  a 1,2-diacyl-sn-glycero-3-phospho-L-serine + H(+) = a 1,2-diacyl-sn-glycero-3-phosphoethanolamine + CO2 [RHEA:20828]

Not placed at a step:
Other members. Genes: H109_03464 (A0A059JB67)

Pathway: phosphatidylethanolamine biosynthesis (phospholipid metabolism) in Trichophyton interdigitale MR816.
